Calvin cycle

Organism: Daucus carota
Source: Plant Reactome R-DCA-1119519; GO: reductive pentose-phosphate cycle (GO:0019253)

Inferred computationally, by protein orthology, from the curated rice pathway; names of forms and residue numbers follow that pathway's proteins.

Parent pathway: Carbohydrate metabolism

Steps (the source gives no order; links and order are inferred where one step's product is used by another):

1. 1,3-bisphospho-D-glycerate + ADP <=> 3-phosphoglycerate + ATP
Reaction: 3PG + ATP -> ADP + 1,3-Bisphospho-D-glycerate
Compartment: plastid stroma
Catalyst: phosphoglycerate kinase, phosphoglycerate kinase activity (EC 2.7.2.3)
Where:
  3PG = 3-phosphonato-D-glycerate(3-)
  1,3-Bisphospho-D-glycerate = 3-phosphonato-D-glyceroyl phosphate(4-)
  phosphoglycerate kinase = any of LOC108219058, Homologues of phosphoglycerate kinase (LOC_OS02G07260.1)
  Homologues of phosphoglycerate kinase (LOC_OS02G07260.1) = any of LOC108219759, LOC108214890
Follows, from another pathway: D-glyceraldehyde 3-phosphate + NAD+ + orthophosphate <=> 1,3-bisphospho-D-glycerate + NADH + H+ [cytosol] (in Cytosolic glycolysis)
Leads to: step 2

2. Glyceraldehyde-3-phosphate dehydrogenase (NAD(P)) (phosphorylating)
Reaction: 1,3-Bisphospho-D-glycerate + NAD(P)H -> D-glyceraldehyde-3-phosphate + NAD(P)+ + Pi
Compartment: plastid stroma
Catalyst: Homologues of GAPA (LOC_OS04G38600.1), glyceraldehyde-3-phosphate dehydrogenase (phosphorylating, [NAD(P)+] ) activity (EC 1.2.1.59)
Where:
  NAD(P)H = any of NADH, NADPH
  D-glyceraldehyde-3-phosphate = glyceraldehyde 3-phosphate
  NAD(P)+ = any of NAD+, NADP+
  Homologues of GAPA (LOC_OS04G38600.1) = any of LOC108203025, LOC108205052
Follows, from another pathway: 1,3-bisphospho-D-glycerate + ADP <=> 3-phosphoglycerate + ATP [cytosol] (in Cytosolic glycolysis)
Leads to: step 3, step 4

3. D-glyceraldehyde 3-phosphate <=> dihydroxyacetone phosphate
Reaction: D-glyceraldehyde-3-phosphate -> DHAP
Compartment: plastid stroma
Catalyst: Triosephosphate isomerase, triose-phosphate isomerase activity (EC 5.3.1.1)
Where:
  DHAP = glycerone phosphate(2-)
  Triosephosphate isomerase = any of LOC108205229, LOC108214258
Follows, from another pathway: Fructose 1,6-bisphosphate <=> dihydroxyacetone phosphate + glyceraldehyde 3-phosphate [cytosol] (in Cytosolic glycolysis)
Leads to: step 4

4. Fructose 1,6-bisphosphate <=> dihydroxyacetone phosphate + glyceraldehyde 3-phosphate
Reaction: DHAP + D-glyceraldehyde-3-phosphate -> D-Fructose 1,6-bisphosphate
Compartment: plastid stroma
Catalyst: fructose-bisphospate aldolase, fructose-bisphosphate aldolase activity (EC 4.1.2.13)
Where:
  D-Fructose 1,6-bisphosphate = beta-D-fructofuranose 1,6-bisphosphate(4-)
  fructose-bisphospate aldolase = any of LOC108214149, Homologues of Fructose-bisphosphate aldolase (LOC_Os01g02880 ), DCAR_013264, Homologues of fructose-bisphospate aldolase (LOC_OS01G67860.1)
  Homologues of Fructose-bisphosphate aldolase (LOC_Os01g02880 ) = any of LOC108209921, LOC108203020
  Homologues of fructose-bisphospate aldolase (LOC_OS01G67860.1) = any of LOC108228016, LOC108219129, LOC108213224
Follows, from another pathway: D-glyceraldehyde 3-phosphate + NAD+ + orthophosphate <=> 1,3-bisphospho-D-glycerate + NADH + H+ [cytosol] (in Cytosolic glycolysis)
Leads to: step 5

5. Fructose-bisphosphatase
Reaction: D-Fructose 1,6-bisphosphate + H2O -> Fru(6)P + Pi
Compartment: plastid stroma
Catalyst: fructose-1,6-bisphosphatase, fructose 1,6-bisphosphate 1-phosphatase activity (EC 3.1.3.11)
Where:
  Fru(6)P = D-fructofuranose 6-phosphate(2-)
  fructose-1,6-bisphosphatase = any of Homologues of fructose-1,6-bisphosphatase (LOC_OS03G16050.1), LOC108205466
  Homologues of fructose-1,6-bisphosphatase (LOC_OS03G16050.1) = any of DCAR_028790, LOC108210663
Follows, from another pathway: Fructose 1,6-bisphosphate <=> dihydroxyacetone phosphate + glyceraldehyde 3-phosphate [cytosol] (in Cytosolic glycolysis)

6. ribulose phosphate 3-epimerase
Reaction: D-xylulose-5-phosphate -> D-ribulose-5-phosphate
Compartment: plastid stroma
Catalyst: ribulose-phosphate 3-epimerase, D-ribulose-phosphate 3-epimerase activity (EC 5.1.3.1)
Where:
  ribulose-phosphate 3-epimerase = any of Homologues of ribulose-phosphate 3-epimerase (LOC_OS09G32810.1), LOC108223300
  Homologues of ribulose-phosphate 3-epimerase (LOC_OS09G32810.1) = any of LOC108227354, DCAR_021774
Leads to: step 8

7. Ribose 5-phosphate epimerase
Reaction: D-ribose-5-phosphate -> D-ribulose-5-phosphate
Compartment: plastid stroma
Catalyst: Ribose-5-phosphate isomerase, ribose-5-phosphate isomerase activity (EC 5.3.1.6)
Where:
  D-ribose-5-phosphate = aldehydo-D-ribose 5-phosphate
  Ribose-5-phosphate isomerase = any of LOC108210692, Homologues of ribose-5-phosphate isomerase A (LOC_OS04G24140.1)
  Homologues of ribose-5-phosphate isomerase A (LOC_OS04G24140.1) = any of LOC108206046, LOC108197286
Leads to: step 8

8. Phosphoribulokinase
Reaction: D-ribulose-5-phosphate + ATP -> D-ribulose-1,5-bisphosphate + ADP
Compartment: plastid stroma
Catalyst: Homologues of phosphoribulokinase/Uridine kinase family protein (LOC_OS02G47020.1), phosphoribulokinase activity (EC 2.7.1.19)
Where:
  D-ribulose-1,5-bisphosphate = D-ribose 1,5-bisphosphate
  Homologues of phosphoribulokinase/Uridine kinase family protein (LOC_OS02G47020.1) = any of LOC108205248, LOC108208876

9. Sedoheptulose-bisphosphatase
Reaction: H2O + D-sedoheptulose-1,7-bisphosphate -> Pi + D-sedoheptulose-7-phosphate
Compartment: plastid stroma
Catalyst: DCAR_011785, sedoheptulose-bisphosphatase activity (EC 3.1.3.37)
Where:
  D-sedoheptulose-1,7-bisphosphate = sedoheptulose 1,7-bisphosphate(4-)
  D-sedoheptulose-7-phosphate = sedoheptulose 7-phosphate(2-)

Genes (26): DCAR_011785, DCAR_013264, DCAR_021774, DCAR_028790, LOC108197286, LOC108203020, LOC108203025, LOC108205052, LOC108205229, LOC108205248, LOC108205466, LOC108206046, LOC108208876, LOC108209921, LOC108210663, LOC108210692, LOC108213224, LOC108214149, LOC108214258, LOC108214890, LOC108219058, LOC108219129, LOC108219759, LOC108223300, LOC108227354, LOC108228016